Organism: Spirodela polyrhiza
Source: MapMan bin assignment (MapMan store resource 545)

Genes assigned to this bin (1):
- spipo13g0031300

MapMan bin: Cell division > DNA replication > elongation > DNA-tracking platform > PCNA sliding clamp loader complex > component RFC1
Identifier: 13.1.3.4.2.1
Parent bin: Cell division > DNA replication > elongation > DNA-tracking platform > PCNA sliding clamp loader complex
